Tetrahydrofolate interconversion in Niallia circulans

Class: One-carbon metabolism. Proteins placed by automatic annotation (unreviewed entries).

Member: glycine hydroxymethyltransferase (EC 2.1.2.1). Genes: glyA (ABW02_04460, A0A0J1IN75)
  (6R)-5,10-methylene-5,6,7,8-tetrahydrofolate + glycine + H2O = (6S)-5,6,7,8-tetrahydrofolate + L-serine [RHEA:15481]
Member: formate--tetrahydrofolate ligase (EC 6.3.4.3). Genes: fhs (ABW02_02965, A0A0J1IPJ7)
  (6S)-5,6,7,8-tetrahydrofolate + formate + ATP = (6R)-10-formyltetrahydrofolate + ADP + phosphate [RHEA:20221]
Member: methenyltetrahydrofolate cyclohydrolase (EC 3.5.4.9); methylenetetrahydrofolate dehydrogenase (NADP(+)) (EC 1.5.1.5). Genes: folD (ABW02_03305, A0A0J1IPQ4)
  (6R)-5,10-methenyltetrahydrofolate + H2O = (6R)-10-formyltetrahydrofolate + H(+) [RHEA:23700]
  (6R)-5,10-methylene-5,6,7,8-tetrahydrofolate + NADP(+) = (6R)-5,10-methenyltetrahydrofolate + NADPH [RHEA:22812]
Other members. Genes: ABW02_17350 (A0A0J1IFU5)
